Pathway: Fatty acid biosynthesis - Candidatus Nitrospira inopinata
KEGG pathway nio00061
Organism: Candidatus Nitrospira inopinata (Prokaryotes > Bacteria > Nitrospirota > Nitrospira)
Derived from the reference map by orthology, which does not show that the pathway is active here.
Class: Metabolism > Lipid metabolism

## Fatty acid biosynthesis, elongation (module M00083, complete in this genome)
1. Acetyl-[acyl-carrier protein] + Malonyl-[acyl-carrier protein] => Acetoacetyl-[acp]. Acetyl-[acyl-carrier protein] + Malonyl-[acyl-carrier protein] <=> Acetoacetyl-[acp] + CO2 + Acyl-carrier protein (R04355, EC 2.3.1.179, 2.3.1.41). Catalysed by 3-oxoacyl-[acyl-carrier-protein] synthase I: NITINOP_0204; 3-oxoacyl-[acyl-carrier-protein] synthase II: fabF (NITINOP_0256), fabF (NITINOP_2566).
2. Acetoacetyl-[acp] <=> (3R)-3-Hydroxybutanoyl-[acyl-carrier protein]. (3R)-3-Hydroxybutanoyl-[acyl-carrier protein] + NADP+ <=> Acetoacetyl-[acp] + NADPH + H+ (R04533, EC 1.1.1.100). Catalysed by 3-oxoacyl-[acyl-carrier protein] reductase: NITINOP_0161, fabG (NITINOP_0192), fabG (NITINOP_0201), fabG (NITINOP_0258), fabG (NITINOP_2238), fabG (NITINOP_2516).
3. (3R)-3-Hydroxybutanoyl-[acyl-carrier protein] <=> But-2-enoyl-[acyl-carrier protein]. (3R)-3-Hydroxybutanoyl-[acyl-carrier protein] <=> But-2-enoyl-[acyl-carrier protein] + H2O (R04428, EC 4.2.1.59). Catalysed by 3-hydroxyacyl-[acyl-carrier-protein] dehydratase: NITINOP_0208, fabZ (NITINOP_3134).
4. But-2-enoyl-[acyl-carrier protein] <=> Butyryl-[acp]. Butyryl-[acp] + NAD+ <=> But-2-enoyl-[acyl-carrier protein] + NADH + H+ (R04429, EC 1.3.1.9). Catalysed by enoyl-[acyl-carrier protein] reductase I: fabI (NITINOP_0846). Alternatively: Butyryl-[acp] + NADP+ <=> But-2-enoyl-[acyl-carrier protein] + NADPH + H+ (R04430, EC 1.3.1.10). Catalysed by enoyl-[acyl-carrier protein] reductase I: fabI.
5. Butyryl-[acp] + Malonyl-[acyl-carrier protein] => 3-Oxohexanoyl-[acp]. Butyryl-[acp] + Malonyl-[acyl-carrier protein] <=> 3-Oxohexanoyl-[acp] + CO2 + Acyl-carrier protein (R04952, EC 2.3.1.179, 2.3.1.41). Catalysed by 3-oxoacyl-[acyl-carrier-protein] synthase I: NITINOP_0204; 3-oxoacyl-[acyl-carrier-protein] synthase II: fabF.
6. 3-Oxohexanoyl-[acp] <=> (3R)-3-Hydroxyhexanoyl-[acyl-carrier protein]. (3R)-3-Hydroxyhexanoyl-[acyl-carrier protein] + NADP+ <=> 3-Oxohexanoyl-[acp] + NADPH + H+ (R04953, EC 1.1.1.100). Catalysed by 3-oxoacyl-[acyl-carrier protein] reductase: NITINOP_0161, fabG.
7. (3R)-3-Hydroxyhexanoyl-[acyl-carrier protein] <=> trans-Hex-2-enoyl-[acp]. (3R)-3-Hydroxyhexanoyl-[acyl-carrier protein] <=> trans-Hex-2-enoyl-[acp] + H2O (R04954, EC 4.2.1.59). Catalysed by 3-hydroxyacyl-[acyl-carrier-protein] dehydratase: NITINOP_0208, fabZ.
8. trans-Hex-2-enoyl-[acp] <=> Hexanoyl-[acp]. Hexanoyl-[acp] + NAD+ <=> trans-Hex-2-enoyl-[acp] + NADH + H+ (R04955, EC 1.3.1.9). Catalysed by enoyl-[acyl-carrier protein] reductase I: fabI. Alternatively: Hexanoyl-[acp] + NADP+ <=> trans-Hex-2-enoyl-[acp] + NADPH + H+ (R04956, EC 1.3.1.10). Catalysed by enoyl-[acyl-carrier protein] reductase I: fabI.
9. Hexanoyl-[acp] + Malonyl-[acyl-carrier protein] => 3-Oxooctanoyl-[acp]. Hexanoyl-[acp] + Malonyl-[acyl-carrier protein] <=> 3-Oxooctanoyl-[acp] + CO2 + Acyl-carrier protein (R04957, EC 2.3.1.179, 2.3.1.41). Catalysed by 3-oxoacyl-[acyl-carrier-protein] synthase I: NITINOP_0204; 3-oxoacyl-[acyl-carrier-protein] synthase II: fabF.
10. 3-Oxooctanoyl-[acp] <=> (3R)-3-Hydroxyoctanoyl-[acyl-carrier protein]. (3R)-3-Hydroxyoctanoyl-[acyl-carrier protein] + NADP+ <=> 3-Oxooctanoyl-[acp] + NADPH + H+ (R04536, EC 1.1.1.100). Catalysed by 3-oxoacyl-[acyl-carrier protein] reductase: NITINOP_0161, fabG.
11. (3R)-3-Hydroxyoctanoyl-[acyl-carrier protein] <=> trans-Oct-2-enoyl-[acp]. (3R)-3-Hydroxyoctanoyl-[acyl-carrier protein] <=> trans-Oct-2-enoyl-[acp] + H2O (R04537, EC 4.2.1.59). Catalysed by 3-hydroxyacyl-[acyl-carrier-protein] dehydratase: NITINOP_0208, fabZ.
12. trans-Oct-2-enoyl-[acp] <=> Octanoyl-[acp]. Octanoyl-[acp] + NAD+ <=> trans-Oct-2-enoyl-[acp] + NADH + H+ (R04958, EC 1.3.1.9). Catalysed by enoyl-[acyl-carrier protein] reductase I: fabI. Alternatively: Octanoyl-[acp] + NADP+ <=> trans-Oct-2-enoyl-[acp] + NADPH + H+ (R04959, EC 1.3.1.10). Catalysed by enoyl-[acyl-carrier protein] reductase I: fabI.
13. Octanoyl-[acp] + Malonyl-[acyl-carrier protein] => 3-Oxodecanoyl-[acp]. Octanoyl-[acp] + Malonyl-[acyl-carrier protein] <=> 3-Oxodecanoyl-[acp] + CO2 + Acyl-carrier protein (R04960, EC 2.3.1.179, 2.3.1.41). Catalysed by 3-oxoacyl-[acyl-carrier-protein] synthase I: NITINOP_0204; 3-oxoacyl-[acyl-carrier-protein] synthase II: fabF.
14. 3-Oxodecanoyl-[acp] <=> (3R)-3-Hydroxydecanoyl-[acyl-carrier protein]. (3R)-3-Hydroxydecanoyl-[acyl-carrier protein] + NADP+ <=> 3-Oxodecanoyl-[acp] + NADPH (R04534, EC 1.1.1.100). Catalysed by 3-oxoacyl-[acyl-carrier protein] reductase: NITINOP_0161, fabG.
15. (3R)-3-Hydroxydecanoyl-[acyl-carrier protein] <=> trans-Dec-2-enoyl-[acp]. (3R)-3-Hydroxydecanoyl-[acyl-carrier protein] <=> trans-Dec-2-enoyl-[acp] + H2O (R04535, EC 4.2.1.59). Catalysed by 3-hydroxyacyl-[acyl-carrier-protein] dehydratase: NITINOP_0208, fabZ.
16. trans-Dec-2-enoyl-[acp] <=> Decanoyl-[acp]. Decanoyl-[acp] + NAD+ <=> trans-Dec-2-enoyl-[acp] + NADH + H+ (R04961, EC 1.3.1.9). Catalysed by enoyl-[acyl-carrier protein] reductase I: fabI. Alternatively: Decanoyl-[acp] + NADP+ <=> trans-Dec-2-enoyl-[acp] + NADPH + H+ (R04962, EC 1.3.1.10). Catalysed by enoyl-[acyl-carrier protein] reductase I: fabI.
17. Decanoyl-[acp] + Malonyl-[acyl-carrier protein] => 3-Oxododecanoyl-[acp]. Decanoyl-[acp] + Malonyl-[acyl-carrier protein] <=> 3-Oxododecanoyl-[acp] + CO2 + Acyl-carrier protein (R04963, EC 2.3.1.179, 2.3.1.41). Catalysed by 3-oxoacyl-[acyl-carrier-protein] synthase I: NITINOP_0204; 3-oxoacyl-[acyl-carrier-protein] synthase II: fabF.
18. 3-Oxododecanoyl-[acp] <=> (3R)-3-Hydroxydodecanoyl-[acyl-carrier protein]. (3R)-3-Hydroxydodecanoyl-[acyl-carrier protein] + NADP+ <=> 3-Oxododecanoyl-[acp] + NADPH + H+ (R04964, EC 1.1.1.100). Catalysed by 3-oxoacyl-[acyl-carrier protein] reductase: NITINOP_0161, fabG.
19. (3R)-3-Hydroxydodecanoyl-[acyl-carrier protein] <=> trans-Dodec-2-enoyl-[acp]. (3R)-3-Hydroxydodecanoyl-[acyl-carrier protein] <=> trans-Dodec-2-enoyl-[acp] + H2O (R04965, EC 4.2.1.59). Catalysed by 3-hydroxyacyl-[acyl-carrier-protein] dehydratase: NITINOP_0208, fabZ.
20. trans-Dodec-2-enoyl-[acp] <=> Dodecanoyl-[acyl-carrier protein]. Dodecanoyl-[acyl-carrier protein] + NAD+ <=> trans-Dodec-2-enoyl-[acp] + NADH + H+ (R04724, EC 1.3.1.9). Catalysed by enoyl-[acyl-carrier protein] reductase I: fabI. Alternatively: Dodecanoyl-[acyl-carrier protein] + NADP+ <=> trans-Dodec-2-enoyl-[acp] + NADPH + H+ (R04725, EC 1.3.1.10). Catalysed by enoyl-[acyl-carrier protein] reductase I: fabI.
21. Dodecanoyl-[acyl-carrier protein] + Malonyl-[acyl-carrier protein] => 3-Oxotetradecanoyl-[acp]. Dodecanoyl-[acyl-carrier protein] + Malonyl-[acyl-carrier protein] <=> 3-Oxotetradecanoyl-[acp] + CO2 + Acyl-carrier protein (R04726, EC 2.3.1.179, 2.3.1.41). Catalysed by 3-oxoacyl-[acyl-carrier-protein] synthase I: NITINOP_0204; 3-oxoacyl-[acyl-carrier-protein] synthase II: fabF.
22. 3-Oxotetradecanoyl-[acp] <=> (3R)-3-Hydroxytetradecanoyl-[acyl-carrier protein]. (3R)-3-Hydroxytetradecanoyl-[acyl-carrier protein] + NADP+ <=> 3-Oxotetradecanoyl-[acp] + NADPH + H+ (R04566, EC 1.1.1.100). Catalysed by 3-oxoacyl-[acyl-carrier protein] reductase: NITINOP_0161, fabG.
23. (3R)-3-Hydroxytetradecanoyl-[acyl-carrier protein] <=> trans-Tetradec-2-enoyl-[acp]. (3R)-3-Hydroxytetradecanoyl-[acyl-carrier protein] <=> trans-Tetradec-2-enoyl-[acp] + H2O (R04568, EC 4.2.1.59). Catalysed by 3-hydroxyacyl-[acyl-carrier-protein] dehydratase: NITINOP_0208, fabZ.
24. trans-Tetradec-2-enoyl-[acp] <=> Tetradecanoyl-[acp]. Tetradecanoyl-[acp] + NAD+ <=> trans-Tetradec-2-enoyl-[acp] + NADH + H+ (R04966, EC 1.3.1.9). Catalysed by enoyl-[acyl-carrier protein] reductase I: fabI. Alternatively: Tetradecanoyl-[acp] + NADP+ <=> trans-Tetradec-2-enoyl-[acp] + NADPH + H+ (R04967, EC 1.3.1.10). Catalysed by enoyl-[acyl-carrier protein] reductase I: fabI.
25. Tetradecanoyl-[acp] + Malonyl-[acyl-carrier protein] => 3-Oxohexadecanoyl-[acp]. Tetradecanoyl-[acp] + Malonyl-[acyl-carrier protein] <=> 3-Oxohexadecanoyl-[acp] + CO2 + Acyl-carrier protein (R04968, EC 2.3.1.179, 2.3.1.41). Catalysed by 3-oxoacyl-[acyl-carrier-protein] synthase I: NITINOP_0204; 3-oxoacyl-[acyl-carrier-protein] synthase II: fabF.
26. 3-Oxohexadecanoyl-[acp] <=> (3R)-3-Hydroxypalmitoyl-[acyl-carrier protein]. (3R)-3-Hydroxypalmitoyl-[acyl-carrier protein] + NADP+ <=> 3-Oxohexadecanoyl-[acp] + NADPH + H+ (R04543, EC 1.1.1.100). Catalysed by 3-oxoacyl-[acyl-carrier protein] reductase: NITINOP_0161, fabG.
27. (3R)-3-Hydroxypalmitoyl-[acyl-carrier protein] <=> trans-Hexadec-2-enoyl-[acp]. (3R)-3-Hydroxypalmitoyl-[acyl-carrier protein] <=> trans-Hexadec-2-enoyl-[acp] + H2O (R04544, EC 4.2.1.59). Catalysed by 3-hydroxyacyl-[acyl-carrier-protein] dehydratase: NITINOP_0208, fabZ.
28. trans-Hexadec-2-enoyl-[acp] <=> Hexadecanoyl-[acp]. Hexadecanoyl-[acp] + NAD+ <=> trans-Hexadec-2-enoyl-[acp] + NADH + H+ (R04969, EC 1.3.1.9). Catalysed by enoyl-[acyl-carrier protein] reductase I: fabI. Alternatively: Hexadecanoyl-[acp] + NADP+ <=> trans-Hexadec-2-enoyl-[acp] + NADPH + H+ (R04970, EC 1.3.1.10). Catalysed by enoyl-[acyl-carrier protein] reductase I: fabI.

## Fatty acid biosynthesis, initiation (module M00082, complete in this genome)
1. Acetyl-CoA <=> Malonyl-CoA. ATP + Acetyl-CoA + HCO3- <=> ADP + Orthophosphate + Malonyl-CoA (R00742, EC 6.4.1.2). Catalysed by acetyl-CoA carboxylase, biotin carboxylase subunit: accC (NITINOP_2777); acetyl-CoA carboxylase carboxyl transferase subunit alpha: accA (NITINOP_2679); acetyl-CoA carboxylase carboxyl transferase subunit beta: accD (NITINOP_2820); acetyl-CoA carboxylase biotin carboxyl carrier protein: accB (NITINOP_2778).
2. Malonyl-CoA => Malonyl-[acyl-carrier protein]. Malonyl-CoA + Acyl-carrier protein <=> CoA + Malonyl-[acyl-carrier protein] (R01626, EC 2.3.1.39). Catalysed by [acyl-carrier-protein] S-malonyltransferase: fabD (NITINOP_0259).
3. From the substrate of step 1: Acetyl-CoA => Acetyl-[acyl-carrier protein]. Reaction R01624. No gene is listed for this step.
4. Acetyl-[acyl-carrier protein] + Malonyl-[acyl-carrier protein] => Acetoacetyl-[acp]. Reaction R04355 (NITINOP_0204, fabF), as in step 1 of module M00083.
  Alternative to steps 3-4: Acetyl-CoA + Malonyl-[acyl-carrier protein] => Acetoacetyl-[acp]. Acetyl-CoA + Malonyl-[acyl-carrier protein] <=> Acetoacetyl-[acp] + CoA + CO2 (R10707, EC 2.3.1.180). Catalysed by 3-oxoacyl-[acyl-carrier-protein] synthase III: fabH (NITINOP_0260), fabH (NITINOP_1563).

## Further reactions
  Hexadecanoic acid => Palmitoyl-CoA. ATP + Hexadecanoic acid + CoA <=> AMP + Palmitoyl-CoA + Diphosphate (R01280, EC 6.2.1.3). Catalysed by long-chain-fatty-acid---CoA ligase: NITINOP_0743, NITINOP_0933.
  Acyl-[acyl-carrier protein] + Malonyl-[acyl-carrier protein] => 3-Oxoacyl-[acyl-carrier protein]. Acyl-[acyl-carrier protein] + Malonyl-[acyl-carrier protein] <=> 3-Oxoacyl-[acyl-carrier protein] + CO2 + Acyl-carrier protein (R02768, EC 2.3.1.179, 2.3.1.41). Catalysed by 3-oxoacyl-[acyl-carrier-protein] synthase I: NITINOP_0204; 3-oxoacyl-[acyl-carrier-protein] synthase II: fabF.
  3-Oxoacyl-[acyl-carrier protein] <=> (3R)-3-Hydroxyacyl-[acyl-carrier protein]. (3R)-3-Hydroxyacyl-[acyl-carrier protein] + NADP+ <=> 3-Oxoacyl-[acyl-carrier protein] + NADPH + H+ (R02767, EC 1.1.1.100). Catalysed by 3-oxoacyl-[acyl-carrier protein] reductase: NITINOP_0161, fabG.
  (3R)-3-Hydroxyacyl-[acyl-carrier protein] <=> trans-2,3-Dehydroacyl-[acyl-carrier protein]. (3R)-3-Hydroxyacyl-[acyl-carrier protein] <=> trans-2,3-Dehydroacyl-[acyl-carrier protein] + H2O (R10208, EC 4.2.1.59). Catalysed by 3-hydroxyacyl-[acyl-carrier-protein] dehydratase: NITINOP_0208, fabZ.
  trans-2,3-Dehydroacyl-[acyl-carrier protein] <=> Acyl-[acyl-carrier protein]. Acyl-[acyl-carrier protein] + NAD+ <=> trans-2,3-Dehydroacyl-[acyl-carrier protein] + NADH + H+ (R01403, EC 1.3.1.9). Catalysed by enoyl-[acyl-carrier protein] reductase I: fabI.
  trans-2,3-Dehydroacyl-[acyl-carrier protein] <=> Acyl-[acyl-carrier protein]. Acyl-[acyl-carrier protein] + NADP+ <=> trans-2,3-Dehydroacyl-[acyl-carrier protein] + NADPH + H+ (R01404, EC 1.3.1.10). Catalysed by enoyl-[acyl-carrier protein] reductase I: fabI.
  Hexadecanoyl-[acp] + Malonyl-[acyl-carrier protein] => 3-Oxostearoyl-[acp]. Hexadecanoyl-[acp] + Malonyl-[acyl-carrier protein] <=> 3-Oxostearoyl-[acp] + Acyl-carrier protein + CO2 (R07762, EC 2.3.1.179, 2.3.1.41). Catalysed by 3-oxoacyl-[acyl-carrier-protein] synthase I: NITINOP_0204; 3-oxoacyl-[acyl-carrier-protein] synthase II: fabF.
  3-Oxostearoyl-[acp] <=> (3R)-3-Hydroxyoctadecanoyl-[acyl-carrier protein]. 3-Oxostearoyl-[acp] + NADPH + H+ <=> (3R)-3-Hydroxyoctadecanoyl-[acyl-carrier protein] + NADP+ (R07763, EC 1.1.1.100). Catalysed by 3-oxoacyl-[acyl-carrier protein] reductase: NITINOP_0161, fabG.
  (3R)-3-Hydroxyoctadecanoyl-[acyl-carrier protein] <=> (2E)-Octadecenoyl-[acp]. (3R)-3-Hydroxyoctadecanoyl-[acyl-carrier protein] <=> (2E)-Octadecenoyl-[acp] + H2O (R07764, EC 2.3.1.-, 4.2.1.-). Catalysed by 3-hydroxyacyl-[acyl-carrier-protein] dehydratase: NITINOP_0208, fabZ.
  (2E)-Octadecenoyl-[acp] <=> Octadecanoyl-[acyl-carrier protein]. (2E)-Octadecenoyl-[acp] + NADH + H+ <=> Octadecanoyl-[acyl-carrier protein] + NAD+ (R07765, EC 1.3.1.9). Catalysed by enoyl-[acyl-carrier protein] reductase I: fabI.
  Long-chain fatty acid => Long-chain acyl-CoA. ATP + Long-chain fatty acid + CoA <=> AMP + Diphosphate + Long-chain acyl-CoA (R00390, EC 6.2.1.3). Catalysed by long-chain-fatty-acid---CoA ligase: NITINOP_0743, NITINOP_0933.

## Other genes on the map
  NITINOP_0210: Acyl carrier protein [K02078]
  acpP (NITINOP_0257): acyl carrier protein (ACP) [K02078]
  NITINOP_2565: Acyl carrier protein (modular protein) [K02078]

## Modules complete in this genome
  beta-Oxidation, acyl-CoA synthesis (M00086)
  Fatty acid biosynthesis, initiation (M00082)
  Fatty acid biosynthesis, elongation (M00083)
